L-isoleucine biosynthesis in Cohnella lupini

Class: Amino-acid biosynthesis. Proteins placed by automatic annotation (unreviewed entries).

Sub-pathway: 2-oxobutanoate from L-threonine
Step 1 of 1: threonine ammonia-lyase (EC 4.3.1.19). Genes: ilvA (DFP95_102116, A0A3D9IUA7)
  L-threonine = 2-oxobutanoate + NH4(+) [RHEA:22108]

Sub-pathway: 2-oxobutanoate from pyruvate
Step 1 of 3: (R)-citramalate synthase (EC 2.3.3.21). Genes: DFP95_1141 (A0A3D9I379)
  pyruvate + acetyl-CoA + H2O = (3R)-citramalate + CoA + H(+) [RHEA:19045]

Sub-pathway: L-isoleucine from 2-oxobutanoate
Step 1 of 4: acetolactate synthase (EC 2.2.1.6). Genes: DFP95_10347 (A0A3D9IQ29), DFP95_10346 (A0A3D9IRS7)
  2 pyruvate + H(+) = (2S)-2-acetolactate + CO2 [RHEA:25249]
Step 2 of 4: ketol-acid reductoisomerase (NADP(+)) (EC 1.1.1.86); ketol-acid reductoisomerase [NAD(P)(+)] (EC 1.1.1.383). Genes: ilvC (DFP95_10348, A0A3D9IQB1)
  (2R)-2,3-dihydroxy-3-methylbutanoate + NADP(+) = (2S)-2-acetolactate + NADPH + H(+) [RHEA:22068]
  (2R,3R)-2,3-dihydroxy-3-methylpentanoate + NADP(+) = (S)-2-ethyl-2-hydroxy-3-oxobutanoate + NADPH + H(+) [RHEA:13493]
Step 3 of 4: dihydroxy-acid dehydratase (EC 4.2.1.9). Genes: ilvD (DFP95_101117, A0A3D9IVW7)
  (2R)-2,3-dihydroxy-3-methylbutanoate = 3-methyl-2-oxobutanoate + H2O [RHEA:24809]
  (2R,3R)-2,3-dihydroxy-3-methylpentanoate = (S)-3-methyl-2-oxopentanoate + H2O [RHEA:27694]
Step 4 of 4: branched-chain-amino-acid transaminase (EC 2.6.1.42). Genes: DFP95_109170 (A0A3D9I8P6)
  L-leucine + 2-oxoglutarate = 4-methyl-2-oxopentanoate + L-glutamate [RHEA:18321]
  L-valine + 2-oxoglutarate = 3-methyl-2-oxobutanoate + L-glutamate [RHEA:24813]
  L-isoleucine + 2-oxoglutarate = (S)-3-methyl-2-oxopentanoate + L-glutamate [RHEA:24801]
